A KEGG organism pathway
Organism: Conger conger (European conger) (Eukaryotes > Animals > Fishes > other Teleostei)
Derived from the reference map by orthology, which does not show that the pathway is active here.

[Interactions and regulation (reference wiring, genes placed by orthology)]
  dchs1a/dchs2/dchs1b indirectly activates the complex of wwc1 + nf2b/nf2a + frmd6/zgc:172136.
  rassf6 inhibits 133109309 [STK3]/133136788 [STK3].
  133109309 [STK3]/133136788 [STK3] activates lats2/lats1 and 133140553 [MOB1] by phosphorylation.
  lats2/lats1 inhibits wwtr1/133133658 [YAP1]/133127926 [WWTR1] by phosphorylation.
  fat4 indirectly activates the complex of wwc1 + nf2b/nf2a + frmd6/zgc:172136.
  csnk1e/133113885 [CSNK1E] indirectly activates the complex of wwc1 + nf2b/nf2a + frmd6/zgc:172136.
  wwc1 indirectly activates the complex of sav1 + 133109309 [STK3]/133136788 [STK3].
  rassf4a/133105588 [RASSF2_4]/133140459 [RASSF2_4] inhibits 133109309 [STK3]/133136788 [STK3].
  lats2/lats1 inhibits 133133658 [YAP1] by phosphorylation.
  limd1a group (limd1a, wtip, ajuba, 133130981 [AJUBA]) inhibits sav1 and lats2/lats1.
  wwtr1/133133658 [YAP1]/133127926 [WWTR1] binds tead3a.
  dchs1a/dchs2/dchs1b indirectly activates the complex of wwc1 + nf2b/nf2a.
  fat4 indirectly activates the complex of wwc1 + nf2b/nf2a.
  csnk1e/133113885 [CSNK1E] indirectly activates the complex of wwc1 + nf2b/nf2a.
  wwc1 indirectly activates the complex of sav1 + 133109309 [STK3]/133136788 [STK3].
  133133658 [YAP1] binds tead3a.
  lats2/lats1 inhibits 133133658 [YAP1].
  pak1/133133822 [PAK1] indirectly activates tead3a.

[Genes]
  pak1 (133107839): (RefSeq) serine/threonine-protein kinase PAK 1 [K04409; EC 2.7.11.1]
  133133822: serine/threonine-protein kinase PAK 1-like [K04409; EC 2.7.11.1]
  133109309: serine/threonine-protein kinase 3 [K04412]
  133136788: serine/threonine-protein kinase 3-like isoform X1 [K04412]
  133140553: MOB kinase activator 1B [K06685]
  lats2 (133116941): (RefSeq) serine/threonine-protein kinase LATS2 [K08791; EC 2.7.11.1]
  lats1 (133128395): (RefSeq) serine/threonine-protein kinase LATS1 [K08791; EC 2.7.11.1]
  133113885: casein kinase I-like [K08960; EC 2.7.11.1]
  csnk1e (133121479): (RefSeq) casein kinase I [K08960; EC 2.7.11.1]
  tead3a (133138374): transcriptional enhancer factor TEF-5 isoform X1 [K09448]
  133105588: Ras association domain-containing protein 2/4 [K09851]
  rassf4a (133117925): Ras association domain-containing protein 2/4 [K09851]
  133140459: Ras association domain-containing protein 2/4 [K09851]
  rassf6 (133142279): Ras association domain-containing protein 6 [K09854]
  dchs1a (133107824): protocadherin-16/23 [K16507]
  dchs2 (133131532): protocadherin-16/23 [K16507]
  dchs1b (133133368): protocadherin-16/23 [K16507]
  fat4 (133135874): protocadherin Fat 4 isoform X1 [K16669]
  limd1a (133107882): (RefSeq) Wilms tumor protein 1-interacting protein [K16682]
  wtip (133111655): (RefSeq) Wilms tumor protein 1-interacting protein homolog [K16682]
  133130981: Wilms tumor protein 1-interacting protein homolog [K16682]
  ajuba (133135286): (RefSeq) LIM domain-containing protein ajuba [K16682]
  nf2b (133132417): merlin [K16684]
  nf2a (133140350): merlin [K16684]
  wwc1 (133132860): protein KIBRA [K16685]
  sav1 (133135044): scaffold protein salvador [K16686]
  133133658: transcriptional coactivator YAP1-like isoform X1 [K16687]
  wwtr1 (133127605): WW domain-containing transcription regulator protein 1 [K16820]
  133127926: WW domain-containing transcription regulator protein 1 [K16820]
  zgc:172136 (133117939): FERM domain-containing protein 1 [K16821]
  frmd6 (133142287): FERM domain-containing protein 6 [K16822]

Name of this pathway: Hippo signaling pathway - multiple species - Conger conger (European conger)
KEGG pathway ccog04392
Class: Environmental Information Processing > Signal transduction
